Organism: Glaciimonas PAMC28666, genome GCF_016917355.1 (Betaproteobacteria); 10 of 12 orthologous groups of one pathway present.

- CpaA, Flp/Tad pilus assembly peptidase CpaA/TadV (COG4960): JQN73_RS01700 (WP_205321367.1, 177 aa)
- CpaB, Flp/Tad pilus assembly protein CpaB/RcpC (COG3745): JQN73_RS01690 (WP_205321365.1, 344 aa), JQN73_RS14665 (WP_205319604.1, 328 aa)
- CpaC, Flp/Tad pilus assembly secretin CpaC/RcpA (COG4964): JQN73_RS01685 (WP_205321364.1, 435 aa), JQN73_RS14660 (WP_205319603.1, 592 aa)
- CpaE, Flp/Tad pilus assembly ATPase CpaE/TadZ, contains N-terminal REC/TadZ_N domain (COG4963): JQN73_RS01680 (WP_205321363.1, 446 aa)
- CpaF, Flp/Tad pilus assembly ATPase CpaF/TadA (COG4962): JQN73_RS01675 (WP_205321362.1, 448 aa), JQN73_RS14655 (WP_205319602.1, 659 aa)
- Flp, Flp/Tad pilus pilin protein Flp (COG3847): JQN73_RS01705 (WP_205323119.1, 54 aa)
- TadB, Flp/Tad pilus assembly platform protein TadB (COG4965): JQN73_RS01670 (WP_205321361.1, 308 aa), JQN73_RS14650 (WP_205319601.1, 285 aa)
- TadC, Flp/Tad pilus assembly platform protein TadC (COG2064): JQN73_RS01665 (WP_205321360.1, 318 aa), JQN73_RS14645 (WP_205319600.1, 297 aa)
- TadD, Flp/Tad pilus assembly pilotin TadD, contains TPR repeats (COG5010): JQN73_RS01660 (WP_205321359.1, 304 aa), JQN73_RS02355 (WP_205321538.1, 698 aa), JQN73_RS11070 (WP_205323064.1, 597 aa)
- TadE, Flp/Tad pilus assembly protein TadE/TadG (TadG includes C-terminal von Willebrand factor A (vWFA) domain) (COG4961): JQN73_RS01695 (WP_205321366.1, 166 aa)
Not found in this genome: RcpB (COG6008), TadF (COG6007)

Pathway or system: Flp/Tad pili.
